One subsystem of EMBL GEMs Geobacter uraniireducens Rf4, a genome-scale metabolic model of Geobacter uraniireducens Rf4: 27 reactions and 13 genes.
The model file names no subsystems; reactions are grouped by the subsystem or pathway that their identifiers have in BiGG, VMH, KEGG or MetaCyc, so a group may be only a fragment of its pathway.

reaction | equation | compartment | EC | gene rule | PMID
2 Phosphoglycolate transport inout via proton symport | H+ [extracellular space] + 2-Phosphoglycolate [extracellular space] <=> 2-Phosphoglycolate [cytosol] + H+ [cytosol] | several | - | - | -
Cadminum transport out via antiport | Cadmium [cytosol] + H+ [extracellular space] + Potassium [extracellular space] => H+ [cytosol] + Potassium [cytosol] + Cadmium [extracellular space] | several | - | WP_011940280.1 | -
Oligo-cellulose (6) transport via ABC system | ATP [cytosol] + H2O [cytosol] + Cellulose (n=6 repeating units) [extracellular space] => ADP [cytosol] + H+ [cytosol] + Phosphate [cytosol] + Cellulose (n=6 repeating units) [cytosol] | several | - | - | -
Citrate transport in via Ni complex | Citrate [extracellular space] + H+ [extracellular space] + Nickel [extracellular space] => Citrate [cytosol] + H+ [cytosol] + Nickel [cytosol] | several | - | - | -
Chromate transport out via proton antiport | H+ [extracellular space] + Chromate [cytosol] => H+ [cytosol] + Chromate [extracellular space] | several | - | - | -
L cystine transport via ABC system | ATP [cytosol] + H2O [cytosol] + L-Cystathionine [extracellular space] => ADP [cytosol] + L-Cystathionine [cytosol] + H+ [cytosol] + Phosphate [cytosol] | several | - | - | -
Iron (II) transport via ABC system | ATP [cytosol] + H2O [cytosol] + Fe2+ [extracellular space] => ADP [cytosol] + Fe2+ [cytosol] + H+ [cytosol] + Phosphate [cytosol] | several | - | WP_011937249.1 or WP_011940485.1 | -
Folate transport via proton simport | H+ [extracellular space] + Folate [extracellular space] <=> H+ [cytosol] + Folate [cytosol] | several | - | - | -
D-fructose transport via PEP:Pyr PTS | Phosphoenolpyruvate [cytosol] + D-Fructose [extracellular space] => D-Fructose 1-phosphate [cytosol] + Pyruvate [cytosol] | several | - | WP_011939811.1 or (WP_011939806.1 and WP_011939807.1 and WP_011939811.1) | -
Fumarate reversible transport via symport | Fumarate [extracellular space] + H+ [extracellular space] <=> Fumarate [cytosol] + H+ [cytosol] | several | - | WP_011940721.1 | -
Glycine betaine transport via proton symport, reversible | Glycine betaine [extracellular space] + H+ [extracellular space] <=> Glycine betaine [cytosol] + H+ [cytosol] | several | - | - | -
Hexadecanoate transport via proton symport | H+ [periplasm] + Hexadecanoate (n-C16:0) [periplasm] => H+ [cytosol] + Hexadecanoate (n-C16:0) [cytosol] | several | - | WP_049818916.1 | -
Indoleacetaldehyde transport  extracellular | Indole 3 acetaldehyde [cytosol] <=> Indole 3 acetaldehyde [extracellular space] | several | - | - | -
L malate reversible transport via proton symport | H+ [extracellular space] + L-Malate [extracellular space] <=> H+ [cytosol] + L-Malate [cytosol] | several | - | WP_011940721.1 | -
Malate transport via diffusion (periplasm to cytosol) | H+ [periplasm] + L-Malate [periplasm] <=> H+ [cytosol] + L-Malate [cytosol] | several | - | - | -
Maltose transport via ABC system | ATP [cytosol] + H2O [cytosol] + Maltose [extracellular space] => ADP [cytosol] + H+ [cytosol] + Maltose [cytosol] + Phosphate [cytosol] | several | 3.6.3.19 | - | -
D-mannose transport via PEP:Pyr PTS | Phosphoenolpyruvate [cytosol] + D-Mannose [extracellular space] => D-Mannose 6-phosphate [cytosol] + Pyruvate [cytosol] | several | - | WP_011939806.1 and WP_011939807.1 and WP_011939811.1 | -
Magnesium transport in/out via permease (no H+) | Magnesium [extracellular space] => Magnesium [cytosol] | several | - | WP_041245899.1 | -
Manganese transport in via proton symport | H+ [extracellular space] + Mn2+ [extracellular space] => H+ [cytosol] + Mn2+ [cytosol] | several | - | WP_011938933.1 | -
O-antigen unit (O5) translocase | H+ [periplasm] + Undecaprenyl diphosphate galactose-rhamnose-mannose-abequose-acetyl [cytosol] => H+ [cytosol] + Undecaprenyl diphosphate galactose-rhamnose-mannose-abequose-acetyl [periplasm] | several | - | - | -
O-antigen unit (O5) translocase | Undecaprenyl diphosphate galactose-rhamnose-mannose-abequose-acetyl [periplasm] => Undecaprenyl diphosphate galactose-rhamnose-mannose-abequose-acetyl [extracellular space] | several | - | - | -
PACt2r | H+ [extracellular space] + Phenylacetic acid [extracellular space] <=> H+ [cytosol] + Phenylacetic acid [cytosol] | several | - | - | -
Sulfur diffusion | Sulfur [extracellular space] <=> Sulfur [cytosol] | several | - | none (spontaneous) | -
Taurine transport via ABC system | ATP [cytosol] + H2O [cytosol] + Taurine [extracellular space] => ADP [cytosol] + H+ [cytosol] + Phosphate [cytosol] + Taurine [cytosol] | several | 3.6.3.36 | WP_011940675.1 and WP_011940677.1 and WP_011940679.1 | -
Thymine transport inout via proton symport | H+ [extracellular space] + Thymine [extracellular space] <=> H+ [cytosol] + Thymine [cytosol] | several | - | - | -
Urate permease | H+ [extracellular space] + Urate [extracellular space] <=> H+ [cytosol] + Urate [cytosol] | several | - | - | -
Zinc transport out via antiport | Zinc [cytosol] + H+ [extracellular space] + Potassium [extracellular space] => H+ [cytosol] + Potassium [cytosol] + Zinc [extracellular space] | several | - | WP_011940280.1 | -

Subsystem: Transport